Organism: Aegilops tauschii
Source: MapMan bin assignment (PLAZA 5.0)

Genes assigned to this bin (1):
- AET2Gv20938500

MapMan bin: Vesicle trafficking > Golgi-ER retrograde trafficking > Coat protein I (COPI) coatomer machinery > coat protein complex > subunit epsilon
Identifier: 22.2.1.1.3
Parent bin: Vesicle trafficking > Golgi-ER retrograde trafficking > Coat protein I (COPI) coatomer machinery > coat protein complex
